One subsystem of Gut microbiome atlas model msp_0940, a genome-scale metabolic model of unclassified Eggerthella (metagenomic species pangenome msp_0940): 17 reactions.
The model file names no subsystems; reactions are grouped by the subsystem or pathway that their identifiers have in BiGG, VMH, KEGG or MetaCyc, so a group may be only a fragment of its pathway.

1. ATP:L-aspartate 4-phosphotransferase, EC 2.7.2.4
   ATP + L-Aspartate + H+ ⇌ ADP + 4-Phospho-L-aspartate  (cytosol)

2. L-Aspartate-4-semialdehyde:NADP+ oxidoreductase (phosphorylating), EC 1.2.1.11
   NADP + Phosphate + L-Aspartate4-semialdehyde ⇌ NADPH + 4-Phospho-L-aspartate  (cytosol)

3. L-O-Phosphoserine phosphohydrolase, EC 3.1.3.3
   H2O + phosphoserine → Phosphate + L-Serine + H+  (cytosol)

4. L-serine ammonia-lyase, EC 4.2.1.13, 4.3.1.15, 4.3.1.17, 4.3.1.19
   L-Serine → NH3 + Pyruvate  (cytosol)

5. 5,10-Methylenetetrahydrofolate:glycine hydroxymethyltransferase, EC 2.1.2.1
   H2O + Glycine + 5-10-Methylenetetrahydrofolate ⇌ L-Serine + Tetrahydrofolate  (cytosol)

6. L-Serine hydro-lyase (adding indoleglycerol-phosphate), EC 4.2.1.20
   L-Serine + Indoleglycerol phosphate → H2O + L-Tryptophan + Glyceraldehyde3-phosphate  (cytosol)

7. Sarcosine:oxygen oxidoreductase (demethylating), EC 1.5.3.1
   H2O + O2 + Sarcosine → H2O2 + Glycine + Formaldehyde  (cytosol)

8. D-Glycerate:NADP+ 2-oxidoreductase, EC 1.1.1.26, 1.1.1.29, 1.1.1.81
   NADH + H+ + Hydroxypyruvate → NAD + Glycerate  (cytosol)

9. D-Glycerate:NADP+ 2-oxidoreductase, EC 1.1.1.79, 1.1.1.81
   NADPH + H+ + Hydroxypyruvate → NADP + Glycerate  (cytosol)

10. L-Threonine:NAD+ oxidoreductase, EC 1.1.1.103
   NADH + H+ + L-2-Amino-acetoacetate → NAD + L-Threonine  (cytosol)

11. L-threonine ammonia-lyase, EC 4.3.1.19
   L-Threonine → NH3 + 2-Oxobutyrate  (cytosol)

12. ATP:L-homoserine O-phosphotransferase, EC 2.7.1.39
   ATP + L-Homoserine → ADP + O-Phospho-L-homoserine  (cytosol)

13. O-Phospho-L-homoserine phospho-lyase (adding water), EC 4.2.3.1, 4.2.99.2
   H2O + O-Phospho-L-homoserine → Phosphate + H+ + L-Threonine  (cytosol)

14. 3-Phospho-D-glycerate:NAD+ 2-oxidoreductase, EC 1.1.1.95
   NADH + H+ + 3-Phosphonooxypyruvate → NAD + 3-Phosphoglycerate  (cytosol)

15. 3-Phosphoserine:2-oxoglutarate aminotransferase, EC 2.6.1.52
   2-Oxoglutarate + phosphoserine ⇌ L-Glutamate + 3-Phosphonooxypyruvate  (cytosol)

16. L-2,4-diaminobutyrate:2-oxoglutarate 4-aminotransferase, EC 2.6.1.76
   L-Glutamate + L-Aspartate4-semialdehyde ⇌ 2-Oxoglutarate + L-2,4-Diaminobutyrate  (cytosol)

17. L-2,4-diaminobutanoate carboxy-lyase, EC 4.1.1.86
   H+ + L-2,4-Diaminobutyrate → CO2 + 1,3-Propanediamine  (cytosol)

Subsystem: Glycine, serine and threonine metabolism